D-alanine biosynthesis in Sinorhizobium sojae CCBAU 05684

Class: Amino-acid biosynthesis. Proteins placed by automatic annotation (unreviewed entries).

Sub-pathway: D-alanine from L-alanine
Step 1 of 1: alanine racemase (EC 5.1.1.1). Genes: SJ05684_c07730 (A0A249P8P2), SJ05684_c17920 (A0A249PC43)
  L-alanine = D-alanine [RHEA:20249]
